Prephenate biosynthesis in Marinobacter profundi

Class: Metabolic intermediate biosynthesis. Proteins placed by automatic annotation (unreviewed entries).

Sub-pathway: prephenate from chorismate
Step 1 of 1: chorismate mutase (EC 5.4.99.5); prephenate dehydratase (EC 4.2.1.51). Genes: CLH61_01635 (A0A2G1UQD6)
  chorismate = prephenate [RHEA:13897]
  prephenate + H(+) = 3-phenylpyruvate + CO2 + H2O [RHEA:21648]
